# Protein translocation > peroxisome > PEX19 insertion system

Organism: Brachypodium distachyon
Source: MapMan bin assignment (PLAZA 5.0)

Protein translocation > peroxisome > PEX19 insertion system > chaperone component PEX19 (1):
- LOC100825925 (peroxisome biogenesis protein 19-1)

Protein translocation > peroxisome > PEX19 insertion system > membrane anchor component PEX3 (1):
LOC100830466

Protein translocation > peroxisome > PEX19 insertion system > PEX3-recruiting component PEX16 (1):
- LOC100836570 (peroxisome biogenesis protein 16)

Identifier: 23.4.2
Parent bin: Protein translocation > peroxisome
Child terms with annotated genes: Protein translocation > peroxisome > PEX19 insertion system > chaperone component PEX19 (1); Protein translocation > peroxisome > PEX19 insertion system > membrane anchor component PEX3 (1); Protein translocation > peroxisome > PEX19 insertion system > PEX3-recruiting component PEX16 (1)
